tRNA Charging in Pseudomonas aeruginosa 2 1 26
Subsystem of AGORA2 Pseudomonas aeruginosa 2 1 26, a genome-scale metabolic model of Pseudomonas aeruginosa 2 1 26, version 2.01. It holds 3 reactions and 3 genes.
Reactions are grouped by the subsystem they have in other AGORA2 strains.

reaction | equation | compartment | EC | gene rule | PMID
Prolyl-tRNA synthetase | ATP + L-proline + tRNA(Pro) → AMP + Diphosphate + L-Prolyl-tRNA(Pro) | cytoplasm | 6.1.1.15 | HMPREF1030_RS27945 | -
glutamyl-tRNA reductase | L-Glutamyl-tRNA(Glu) + H+ + NADPH → L-Glutamate 1-semialdehyde + NADP+ + tRNA (Glu) | cytoplasm | 1.2.1.70 | HMPREF1030_RS35065 | -
Glutamyl-tRNA synthetase | ATP + L-glutamate + tRNA (Glu) → AMP + L-Glutamyl-tRNA(Glu) + Diphosphate | cytoplasm | 6.1.1.17 | HMPREF1030_RS12760 | -

Genes: HMPREF1030_RS35065, HMPREF1030_RS12760, HMPREF1030_RS27945